Glycolysis / Gluconeogenesis - Gloeocapsopsis dulcis
KEGG pathway gdu00010
Organism: Gloeocapsopsis dulcis (Prokaryotes > Bacteria > Cyanobacteriota > Gloeocapsopsis)
Genes are placed on KEGG's reference pathway by orthology. The organism may not use every step.
Class: Metabolism > Carbohydrate metabolism

Glycolysis is the process of converting glucose into pyruvate and generating small amounts of ATP (energy) and NADH (reducing power). It is a central pathway that produces important precursor metabolites: six-carbon compounds of glucose-6P and fructose-6P and three-carbon compounds of glycerone-P, glyceraldehyde-3P, glycerate-3P, phosphoenolpyruvate, and pyruvate. Acetyl-CoA, another important precursor metabolite, is produced by oxidative decarboxylation of pyruvate. When the enzyme genes of this pathway are examined in completely sequenced genomes, the reaction steps of three-carbon compounds from glycerone-P to pyruvate form a conserved core module, which is found in almost all organisms and which sometimes contains operon structures in bacterial genomes. Gluconeogenesis is a synthesis pathway of glucose from noncarbohydrate precursors. It is essentially a reversal of glycolysis with minor variations of alternative paths.

Glycolysis (Embden-Meyerhof pathway), glucose => pyruvate (module M00001, complete in this genome):
1. alpha-D-Glucose => alpha-D-Glucose 6-phosphate. ATP + alpha-D-Glucose <=> ADP + alpha-D-Glucose 6-phosphate (R01786, EC 2.7.1.2). Catalysed by glucokinase: P0S91_06480; glucokinase: P0S91_21600.
2. alpha-D-Glucose 6-phosphate <=> D-Fructose 6-phosphate (R13199, EC 5.3.1.9). Catalysed by glucose-6-phosphate isomerase: P0S91_12360.
3. D-Fructose 6-phosphate => D-Fructose 1,6-bisphosphate. ATP + D-Fructose 6-phosphate <=> ADP + D-Fructose 1,6-bisphosphate (R00756, EC 2.7.1.11). Catalysed by ATP-dependent phosphofructokinase / diphosphate-dependent phosphofructokinase: P0S91_04300.
4. D-Fructose 1,6-bisphosphate <=> Glycerone phosphate + D-Glyceraldehyde 3-phosphate (R01068, EC 4.1.2.13). Catalysed by fructose-bisphosphate aldolase, class I: P0S91_25770, P0S91_06525; fructose-bisphosphate aldolase, class II: fba (P0S91_18220); fructose-bisphosphate aldolase, class I: P0S91_03135.
5. Glycerone phosphate <=> D-Glyceraldehyde 3-phosphate. D-Glyceraldehyde 3-phosphate <=> Glycerone phosphate (R01015, EC 5.3.1.1). Catalysed by triosephosphate isomerase (TIM): tpiA (P0S91_23540).
6. D-Glyceraldehyde 3-phosphate <=> 3-Phospho-D-glyceroyl phosphate. D-Glyceraldehyde 3-phosphate + Orthophosphate + NAD+ <=> 3-Phospho-D-glyceroyl phosphate + NADH + H+ (R01061, EC 1.2.1.12, 1.2.1.59). Catalysed by glyceraldehyde 3-phosphate dehydrogenase (phosphorylating): gap (P0S91_17595); glyceraldehyde-3-phosphate dehydrogenase (NAD(P)+) (phosphorylating): P0S91_25195. Alternatively: D-Glyceraldehyde 3-phosphate + Orthophosphate + NADP+ <=> 3-Phospho-D-glyceroyl phosphate + NADPH + H+ (R01063, EC 1.2.1.59). Catalysed by glyceraldehyde-3-phosphate dehydrogenase (NAD(P)+) (phosphorylating): P0S91_25195.
7. 3-Phospho-D-glyceroyl phosphate <=> 3-Phospho-D-glycerate. ATP + 3-Phospho-D-glycerate <=> ADP + 3-Phospho-D-glyceroyl phosphate (R01512, EC 2.7.2.3). Catalysed by phosphoglycerate kinase: P0S91_11380.
8. 3-Phospho-D-glycerate <=> 2-Phospho-D-glycerate. 2-Phospho-D-glycerate <=> 3-Phospho-D-glycerate (R01518, EC 5.4.2.11, 5.4.2.12). Catalysed by 2,3-bisphosphoglycerate-dependent phosphoglycerate mutase: P0S91_17590; 2,3-bisphosphoglycerate-independent phosphoglycerate mutase: gpmI (P0S91_18990).
9. 2-Phospho-D-glycerate <=> Phosphoenolpyruvate. 2-Phospho-D-glycerate <=> Phosphoenolpyruvate + H2O (R00658, EC 4.2.1.11). Catalysed by enolase 1/2/3: eno (P0S91_21555).
10. Phosphoenolpyruvate => Pyruvate. ATP + Pyruvate <=> ADP + Phosphoenolpyruvate (R00200, EC 2.7.1.40). Catalysed by pyruvate kinase: pyk (P0S91_17585), pyk (P0S91_23120).

Pyruvate oxidation, pyruvate => acetyl-CoA (module M00307, complete in this genome):
1. Pyruvate + Thiamin diphosphate => 2-(alpha-Hydroxyethyl)thiamine diphosphate. Pyruvate + Thiamin diphosphate <=> 2-(alpha-Hydroxyethyl)thiamine diphosphate + CO2 (R00014, EC 1.2.4.1). Catalysed by pyruvate dehydrogenase E1 component subunit alpha: pdhA (P0S91_18235); pyruvate dehydrogenase E1 component subunit beta: P0S91_03770.
2. 2-(alpha-Hydroxyethyl)thiamine diphosphate + Enzyme N6-(lipoyl)lysine <=> [Dihydrolipoyllysine-residue acetyltransferase] S-acetyldihydrolipoyllysine + Thiamin diphosphate (R03270, EC 1.2.4.1). Catalysed by pyruvate dehydrogenase E1 component subunit alpha: pdhA; pyruvate dehydrogenase E1 component subunit beta: P0S91_03770.
3. [Dihydrolipoyllysine-residue acetyltransferase] S-acetyldihydrolipoyllysine <=> Acetyl-CoA + Enzyme N6-(dihydrolipoyl)lysine. Acetyl-CoA + Enzyme N6-(dihydrolipoyl)lysine <=> CoA + [Dihydrolipoyllysine-residue acetyltransferase] S-acetyldihydrolipoyllysine (R02569, EC 2.3.1.12). Catalysed by pyruvate dehydrogenase E2 component (dihydrolipoyllysine-residue acetyltransferase): P0S91_05825.
Alternative to steps 1-3: Pyruvate => Acetyl-CoA. Pyruvate + CoA + NAD+ <=> Acetyl-CoA + CO2 + NADH + H+ (R00209, EC 1.2.1.104). Catalysed by pyruvate dehydrogenase E1 component subunit alpha: pdhA; pyruvate dehydrogenase E1 component subunit beta: P0S91_03770; dihydrolipoyl dehydrogenase: lpdA (P0S91_03110); pyruvate dehydrogenase E2 component (dihydrolipoyllysine-residue acetyltransferase): P0S91_05825.
4. Enzyme N6-(dihydrolipoyl)lysine <=> Enzyme N6-(lipoyl)lysine. Enzyme N6-(dihydrolipoyl)lysine + NAD+ <=> Enzyme N6-(lipoyl)lysine + NADH + H+ (R07618, EC 1.8.1.4). Catalysed by dihydrolipoyl dehydrogenase: lpdA.

Further reactions:
D-Fructose 1,6-bisphosphate => D-Fructose 6-phosphate. D-Fructose 1,6-bisphosphate + H2O <=> D-Fructose 6-phosphate + Orthophosphate (R00762, EC 3.1.3.11). Catalysed by fructose-1,6-bisphosphatase I: fbp (P0S91_18265); fructose-1,6-bisphosphatase II / sedoheptulose-1,7-bisphosphatase: glpX (P0S91_00610).
beta-D-Glucose => beta-D-Glucose 6-phosphate. ATP + beta-D-Glucose <=> ADP + beta-D-Glucose 6-phosphate (R01600, EC 2.7.1.2). Catalysed by glucokinase: P0S91_06480; glucokinase: P0S91_21600.
alpha-D-Glucose 6-phosphate <=> beta-D-Glucose 6-phosphate (R02739, EC 5.3.1.9). Catalysed by glucose-6-phosphate isomerase: P0S91_12360.
alpha-D-Glucose 6-phosphate <=> beta-D-Fructose 6-phosphate (R02740, EC 5.3.1.9). Catalysed by glucose-6-phosphate isomerase: P0S91_12360.
D-Fructose 6-phosphate <=> D-Fructose 1,6-bisphosphate. Diphosphate + D-Fructose 6-phosphate <=> Orthophosphate + D-Fructose 1,6-bisphosphate (R00764, EC 2.7.1.90). Catalysed by ATP-dependent phosphofructokinase / diphosphate-dependent phosphofructokinase: P0S91_04300.
Pyruvate <=> Phosphoenolpyruvate. ATP + Pyruvate + H2O <=> AMP + Phosphoenolpyruvate + Orthophosphate (R00199, EC 2.7.9.2). Catalysed by pyruvate, water dikinase: ppsA (P0S91_08790), P0S91_16605, ppsA (P0S91_24270), P0S91_04060.
Acetate => Acetyl-CoA. ATP + Acetate + CoA <=> AMP + Diphosphate + Acetyl-CoA (R00235, EC 6.2.1.1). Catalysed by acetyl-CoA synthetase: acs (P0S91_08740).
Acetaldehyde <=> Acetate. Acetaldehyde + NAD+ + H2O <=> Acetate + NADH + H+ (R00710, EC 1.2.1.3). Catalysed by aldehyde dehydrogenase (NAD+): P0S91_11260.
Ethanol <=> Acetaldehyde. Ethanol + NAD+ <=> Acetaldehyde + NADH + H+ (R00754, EC 1.1.1.1). Catalysed by S-(hydroxymethyl)glutathione dehydrogenase / alcohol dehydrogenase: P0S91_23425.

Compounds on the reference map, across all species:
Pyruvate; Acetyl-CoA; D-Glucose; Acetate; Oxaloacetate; Thiamin diphosphate; Phosphoenolpyruvate; Acetaldehyde; D-Fructose 6-phosphate; D-Glucose 1-phosphate; Glycerone phosphate; D-Glyceraldehyde 3-phosphate; (S)-Lactate; 3-Phospho-D-glycerate; beta-D-Glucose; 3-Phospho-D-glyceroyl phosphate; alpha-D-Glucose; D-Fructose 1,6-bisphosphate; Ethanol; 2-Phospho-D-glycerate; alpha-D-Glucose 6-phosphate; 2,3-Bisphospho-D-glycerate; beta-D-Glucose 6-phosphate; Salicin; 2-(alpha-Hydroxyethyl)thiamine diphosphate; Arbutin; Arbutin 6-phosphate; Salicin 6-phosphate; Enzyme N6-(lipoyl)lysine; Enzyme N6-(dihydrolipoyl)lysine; [Dihydrolipoyllysine-residue acetyltransferase] S-acetyldihydrolipoyllysine

Modules complete in this genome:
Glycolysis, core module involving three-carbon compounds (M00002)
Glycolysis (Embden-Meyerhof pathway), glucose => pyruvate (M00001)
Pyruvate oxidation, pyruvate => acetyl-CoA (M00307)

Related pathways:
Citrate cycle (TCA cycle); Pentose phosphate pathway; Starch and sucrose metabolism; Pyruvate metabolism; Propanoate metabolism; Carbon fixation by Calvin cycle
